A KEGG organism pathway
Organism: Vibrio gigantis (Prokaryotes > Bacteria > other Gammaproteobacteria > Vibrio)
The steps and any description are KEGG's general ones. This genome's genes are matched to them by orthology.
Only part of this genome's gene assignments is listed here.

[Reaction sequence 1]
1) Acetyl-CoA <=> Acetyl phosphate. Acetyl-CoA + Orthophosphate <=> CoA + Acetyl phosphate (R00230, EC 2.3.1.8). Catalysed by phosphate acetyltransferase: pta (MID13_17125); phosphate acetyltransferase: pta (MID13_10620).
2) Acetyl phosphate <=> Acetate. ATP + Acetate <=> ADP + Acetyl phosphate (R00315, EC 2.7.2.1). Catalysed by acetate kinase: MID13_10615, MID13_17610.

[Further reactions]
Sulfoacetaldehyde => Acetyl phosphate + Sulfite. Sulfoacetaldehyde + Orthophosphate <=> Acetyl phosphate + Sulfite (R05651, EC 2.3.3.15). Catalysed by sulfoacetaldehyde acetyltransferase: xsc (MID13_17145).
L-Glutamate => 2-Oxoglutarate. L-Glutamate + NAD+ + H2O <=> 2-Oxoglutarate + Ammonia + NADH + H+ (R00243, EC 1.4.1.2). Catalysed by glutamate dehydrogenase: MID13_08415.
Taurine => Sulfoacetaldehyde. Taurine + H2O + 2 Ferricytochrome c <=> Sulfoacetaldehyde + Ammonia + 2 Ferrocytochrome c + 2 H+ (R01685, EC 1.4.2.-). Catalysed by taurine dehydrogenase small subunit: MID13_17155; taurine dehydrogenase large subunit: MID13_17160.
Taurine => 5-L-Glutamyl-taurine. (5-L-Glutamyl)-peptide + Taurine <=> Peptide + 5-L-Glutamyl-taurine (R01687, EC 2.3.2.2). Catalysed by gamma-glutamyltranspeptidase / glutathione hydrolase: ggt (MID13_15225), ggt (MID13_18855).
L-Alanine <=> Pyruvate. L-Alanine + NAD+ + H2O <=> Pyruvate + Ammonia + NADH + H+ (R00396, EC 1.4.1.1). Catalysed by alanine dehydrogenase: ald (MID13_05285).

Name of this pathway: Taurine and hypotaurine metabolism - Vibrio gigantis
KEGG pathway vgi00430
Class: Metabolism > Metabolism of other amino acids

[Modules complete in this genome]
Phosphate acetyltransferase-acetate kinase pathway, acetyl-CoA => acetate (M00579)
